L-lysine degradation via saccharopine pathway in Fusarium acutatum

Class: Amino-acid degradation. Proteins placed by automatic annotation (unreviewed entries).

Other members. Genes: FACUT_13258 (A0A8H4NAZ4), FACUT_1399 (A0A8H4NZL8)
